MapMan bin: Protein modification > cysteine disulfide formation > endoplasmic reticulum > thiol-disulfide oxidoreductase (ERO)
Species: Miscanthus sinensis
Database: MapMan bin assignment (PLAZA 5.0)
Identifier: 18.12.1.1
Parent bin: Protein modification > cysteine disulfide formation > endoplasmic reticulum

Genes assigned to this bin (2):
- Misin02G080200
- Misin01G089700
